MapMan bin: Photosynthesis > photorespiration > aminotransferase activities > serine-glyoxylate transaminase
Species: Erigeron canadensis
Database: MapMan bin assignment (PLAZA 5.0)
Identifier: 1.3.3.2
Parent bin: Photosynthesis > photorespiration > aminotransferase activities

Genes assigned to this bin (1):
- ECA233G2606
